Transition from vegetative to reproductive shoot apical meristem

Organism: Cucumis melo
Source: Plant Reactome R-CML-8934257; GO: inflorescence development (GO:0010229)

Inferred computationally, by protein orthology, from the curated rice pathway; names of forms and residue numbers follow that pathway's proteins.

Parent pathway: Inflorescence development

Steps (the source gives no order):

Step 1. Phosphorylation of FD1
Equation: FD1:CIPK3 → Phosphorylated FD1:CIPK3
Takes place in: nucleoplasm
Catalysed by: LOC103491608, protein serine/threonine kinase activity (EC 2.7.11.-)
Where:
  FD1:CIPK3 = complex of LOC103491608, Ghost homologue of FD1
  Phosphorylated FD1:CIPK3 = complex of LOC103491608, Ghost homologue of Phosphorylated FD1 at S192

Step 2. Translocation of Hd3a:14-3-3 tetramer
Equation: Hd3a:GF14C heterotetramer [cytosol] → Hd3a:14-3-3 tetramer [nucleoplasm]
Where:
  Hd3a:GF14C heterotetramer = complex of 2 LOC103495723, 2 Ghost homologue of Hd3a
  Hd3a:14-3-3 tetramer = complex of 2 Ghost homologue of Hd3a, 2 LOC103495723

Step 3. Translocation of RFT1:14-3-3 tetramer
Equation: RFT1:14-3-3 tetramer [cytosol] → RFT1:14-3-3 tetramer [nucleoplasm]
Where:
  RFT1:14-3-3 tetramer = complex of 2 LOC103495723, 2 Ghost homologue of RFT1

Members (2): LOC103491608, LOC103495723